A KEGG organism pathway
Organism: Anopheles albimanus (Eukaryotes > Animals > Insects > Diptera)
The steps and any description are KEGG's general ones. This genome's genes are matched to them by orthology.

Genes
- 118460446: beta-galactosidase-like isoform X1 [K12309; EC 3.2.1.23]
- 118460447: beta-galactosidase-like isoform X1 [K12309; EC 3.2.1.23]
- 118460448: beta-galactosidase-like [K12309; EC 3.2.1.23]
- 118464290: chitooligosaccharidolytic beta-N-acetylglucosaminidase-like isoform X1 [K12373; EC 3.2.1.52]
- 118465040: chitooligosaccharidolytic beta-N-acetylglucosaminidase-like isoform X1 [K12373; EC 3.2.1.52]
- Hexo2 (118458057): chitooligosaccharidolytic beta-N-acetylglucosaminidase-like isoform X1 [K12373; EC 3.2.1.52]
- 118459767: beta-hexosaminidase subunit beta-like [K12373; EC 3.2.1.52]
- 118457300: hexosaminidase D-like isoform X1 [K14459; EC 3.2.1.52]
- 118467341: probable beta-hexosaminidase fdl isoform X1 [K20730; EC 3.2.1.52]
- alpha-Man-IIb (118462008): alpha-mannosidase 2-like [K01191; EC 3.2.1.24]
- 118457381: lysosomal alpha-mannosidase-like [K12311; EC 3.2.1.24]
- 118457852: lysosomal alpha-mannosidase-like [K12311; EC 3.2.1.24]
- 118457853: lysosomal alpha-mannosidase-like [K12311; EC 3.2.1.24]
- beta-Man (118463298): beta-mannosidase-like [K01192; EC 3.2.1.25]
- ENGase (118460055): cytosolic endo-beta-N-acetylglucosaminidase-like [K01227; EC 3.2.1.96]
- Fuca (118463322): putative alpha-L-fucosidase [K01206; EC 3.2.1.51]
- 118465283: putative N(4)-(beta-N-acetylglucosaminyl)-L-asparaginase GL17147 [K01444; EC 3.5.1.26]
- 118458813: lysosomal acid glucosylceramidase-like [K01201; EC 3.2.1.45]
- 118458365: non-lysosomal glucosylceramidase-like isoform X1 [K17108; EC 3.2.1.45]

Name of this pathway: Other glycan degradation - Anopheles albimanus
KEGG pathway aali00511
Class: Metabolism > Glycan biosynthesis and metabolism
